Organism: [Eubacterium] siraeum DSM 15702. Proteins placed by automatic annotation (unreviewed entries).

Sub-pathway: D-glyceraldehyde 3-phosphate and glycerone phosphate from D-tagatose 6-phosphate
Step 1 of 2: tagatose-6-phosphate kinase (EC 2.7.1.144). Genes: pfkB (EUBSIR_01145, B0MMQ9)
  D-tagatofuranose 6-phosphate + ATP = D-tagatofuranose 1,6-bisphosphate + ADP + H(+) [RHEA:12420]

Pathway: D-tagatose 6-phosphate degradation (carbohydrate metabolism) in [Eubacterium] siraeum DSM 15702.
